Lipoprotein biosynthesis (signal peptide cleavage) in Microbacterium marinum

Class: Protein modification. Proteins placed by automatic annotation (unreviewed entries).

Other members. Genes: lspA (BKA24_000528, A0A7W7BNB5), lspA (BKA24_001281, A0A7W7BPR8), lspA (BKA24_002316, A0A7W7BRN9), lspA (BKA24_001284, A0A7W7FIQ0), lspA (BKA24_002831, A0A7W7FJI4)
